Glycogen biosynthesis in Streptomyces violaceus subsp. violarus

Class: Glycan biosynthesis. Proteins placed by automatic annotation (unreviewed entries).

Member: glucose-1-phosphate adenylyltransferase (EC 2.7.7.27). Genes: glgC (FHS41_000809, A0A7W5EZD2)
  alpha-D-glucose 1-phosphate + ATP + H(+) = ADP-alpha-D-glucose + diphosphate [RHEA:12120]
Member: maltokinase (EC 2.7.1.175). Genes: FHS41_000003 (A0A7W5EYN7), FHS41_002139 (A0A7W5F0K7)
  D-maltose + ATP = alpha-maltose 1-phosphate + ADP + H(+) [RHEA:31915]
Other members. Genes: glgB (FHS41_000004, A0A7W4ZJ97), glgB (FHS41_002140, A0A7W5F0V8)
